A KEGG organism pathway
Organism: Blattabacterium cuenoti (Prokaryotes > Bacteria > Bacteroidota > Blattabacterium)
The steps and any description are KEGG's general ones. This genome's genes are matched to them by orthology.

Reactions
* 1-Acyl-sn-glycerol 3-phosphate => Phosphatidate. Phosphatidate + CoA <=> 1-Acyl-sn-glycerol 3-phosphate + Acyl-CoA (R02241, EC 2.3.1.51). Catalysed by 1-acyl-sn-glycerol-3-phosphate acyltransferase: plsC (BPAA_134).
* Glycerol => sn-Glycerol 3-phosphate. ATP + Glycerol <=> ADP + sn-Glycerol 3-phosphate (R00847, EC 2.7.1.30). Catalysed by glycerol kinase: glpK (BPAA_184).

Name of this pathway: Glycerolipid metabolism - Blattabacterium cuenoti
KEGG pathway blp00561
Class: Metabolism > Lipid metabolism
